KDO(2)-lipid A biosynthesis in Methylobacterium aquaticum

Class: Glycolipid biosynthesis. Proteins placed by automatic annotation (unreviewed entries).

Other members. Genes: acpP (Maq22A_c21215, A0A0C6FJS2), acpP (VP06_08495, A0A0J6SPG7)
